Histidine biosynthesis in Desulfosediminicola ganghwensis IMCC35004

Genome GCF_005116675.2 (Thermodesulfobacteriota); 9 of 11 orthologous groups present.

- PrsA, Phosphoribosylpyrophosphate synthetase (COG0462; EC 2.7.6.1): FCL45_RS12425 (WP_136796538.1, 310 aa), FCL45_RS19180 (WP_136797729.1, 312 aa)
  D-ribose 5-phosphate + ATP = 5-phospho-alpha-D-ribose 1-diphosphate + AMP + H(+)
- HisG, ATP phosphoribosyltransferase (COG0040; EC 2.4.2.17): FCL45_RS16200 (WP_136799855.1, 290 aa)
  1-(5-phospho-beta-D-ribosyl)-ATP + diphosphate = 5-phospho-alpha-D-ribose 1-diphosphate + ATP
- HisI1, Phosphoribosyl-AMP cyclohydrolase (COG0139; EC 3.5.4.19): FCL45_RS16205 (WP_267314025.1, 134 aa)
  1-(5-phospho-beta-D-ribosyl)-5'-AMP + H2O = 1-(5-phospho-beta-D-ribosyl)-5-[(5-phospho-beta-D-ribosylamino)methylideneamino]imidazole-4-carboxamide
- HisA, Phosphoribosylformimino-5-aminoimidazole carboxamide ribonucleotide (ProFAR) isomerase (COG0106; EC 5.3.1.16): FCL45_RS10180 (WP_136796324.1, 258 aa)
  1-(5-phospho-beta-D-ribosyl)-5-[(5-phospho-beta-D-ribosylamino)methylideneamino]imidazole-4-carboxamide = 5-[(5-phospho-1-deoxy-D-ribulos-1-ylimino)methylamino]-1-(5-phospho-beta-D-ribosyl)imidazole-4-carboxamide
- HisF, Imidazole glycerol-phosphate, synthase subunit (COG0107; EC 4.3.2.10): FCL45_RS15090 (WP_136796702.1, 529 aa)
  5-[(5-phospho-1-deoxy-D-ribulos-1-ylimino)methylamino]-1-(5-phospho-beta-D-ribosyl)imidazole-4-carboxamide + L-glutamine = D-erythro-1-(imidazol-4-yl)glycerol 3-phosphate + 5-amino-1-(5-phospho-beta-D-ribosyl)imidazole-4-carboxamide + L-glutamate + H(+)
- HisH, Imidazole glycerol-phosphate synthase, glutamine amidotransferase subunit (COG0118; EC 4.3.2.10): FCL45_RS15090 (WP_136796702.1, 529 aa)
  5-[(5-phospho-1-deoxy-D-ribulos-1-ylimino)methylamino]-1-(5-phospho-beta-D-ribosyl)imidazole-4-carboxamide + L-glutamine = D-erythro-1-(imidazol-4-yl)glycerol 3-phosphate + 5-amino-1-(5-phospho-beta-D-ribosyl)imidazole-4-carboxamide + L-glutamate + H(+)
- HisB2, Imidazole glycerol-phosphate dehydratase (COG0131; EC 4.2.1.19): FCL45_RS18400 (WP_217907604.1, 200 aa)
  D-erythro-1-(imidazol-4-yl)glycerol 3-phosphate = 3-(imidazol-4-yl)-2-oxopropyl phosphate + H2O
- HIS2, Histidinol phosphatase, PHP family (COG1387; EC 3.1.3.15): FCL45_RS08575 (WP_136798164.1, 284 aa), FCL45_RS09670 (WP_136798846.1, 214 aa), FCL45_RS20415 (WP_136798741.1, 267 aa)
  L-histidinol phosphate + H2O = L-histidinol + phosphate
- HisD, Histidinol dehydrogenase (COG0141; EC 1.1.1.23): FCL45_RS12410 (WP_136796535.1, 434 aa)
  L-histidinol + 2 NAD(+) + H2O = L-histidine + 2 NADH + 3 H(+)
Not found in this genome: HisI2 (COG0140), HisB1/GmhB (COG0241)
